MapMan bin: Phytohormone action > signalling peptides > NCRP (non-cysteine-rich-peptide) category > CLE-TDIF-peptide activity > TDIF-precursor polypeptide
Species: Digitaria exilis
Database: MapMan bin assignment (PLAZA 5.0)
Identifier: 11.10.1.9.1
Parent bin: Phytohormone action > signalling peptides > NCRP (non-cysteine-rich-peptide) category > CLE-TDIF-peptide activity

Genes assigned to this bin (1):
- Dexi1B01G0030020
